A KEGG organism pathway
Organism: Thermus oshimai (Prokaryotes > Bacteria > Deinococcota > Thermus)
Projected from a reference pathway through KEGG orthologs, so not all of it need apply to this organism.

Reaction sequence 1:
(1) Pyruvate => (S)-2-Acetolactate. (S)-2-Acetolactate + CO2 <=> 2 Pyruvate (R00226, EC 2.2.1.6). Catalysed by acetolactate synthase I/II/III large subunit: Theos_1231; acetolactate synthase I/III small subunit: Theos_1230.
(2) (S)-2-Acetolactate <=> 3-Hydroxy-3-methyl-2-oxobutanoic acid (R05071, EC 1.1.1.86). Catalysed by ketol-acid reductoisomerase: Theos_1229.
(3) 3-Hydroxy-3-methyl-2-oxobutanoic acid <=> (R)-2,3-Dihydroxy-3-methylbutanoate. (R)-2,3-Dihydroxy-3-methylbutanoate + NADP+ <=> 3-Hydroxy-3-methyl-2-oxobutanoic acid + NADPH + H+ (R04440, EC 1.1.1.86). Catalysed by ketol-acid reductoisomerase: Theos_1229.
* Alternative to steps 2-3: (S)-2-Acetolactate => (R)-2,3-Dihydroxy-3-methylbutanoate. (R)-2,3-Dihydroxy-3-methylbutanoate + NADP+ <=> (S)-2-Acetolactate + NADPH + H+ (R04439, EC 1.1.1.86). Catalysed by ketol-acid reductoisomerase: Theos_1229.
(4) (R)-2,3-Dihydroxy-3-methylbutanoate => 3-Methyl-2-oxobutanoic acid. (R)-2,3-Dihydroxy-3-methylbutanoate <=> 3-Methyl-2-oxobutanoic acid + H2O (R04441, EC 4.2.1.9). Catalysed by dihydroxy-acid dehydratase: Theos_1255.
(5) 3-Methyl-2-oxobutanoic acid => L-Valine. L-Valine + 2-Oxoglutarate <=> 3-Methyl-2-oxobutanoic acid + L-Glutamate (R01214, EC 2.6.1.42). Catalysed by branched-chain amino acid aminotransferase: Theos_0241.
(6) New starting compound: 2-Oxobutanoate => (S)-2-Aceto-2-hydroxybutanoate. Pyruvate + 2-Oxobutanoate <=> (S)-2-Aceto-2-hydroxybutanoate + CO2 (R08648, EC 2.2.1.6). Catalysed by acetolactate synthase I/II/III large subunit: Theos_1231; acetolactate synthase I/III small subunit: Theos_1230.
(7) (S)-2-Aceto-2-hydroxybutanoate <=> (R)-3-Hydroxy-3-methyl-2-oxopentanoate (R05069, EC 1.1.1.86). Catalysed by ketol-acid reductoisomerase: Theos_1229.
(8) (R)-3-Hydroxy-3-methyl-2-oxopentanoate <=> (R)-2,3-Dihydroxy-3-methylpentanoate. (R)-2,3-Dihydroxy-3-methylpentanoate + NADP+ <=> (R)-3-Hydroxy-3-methyl-2-oxopentanoate + NADPH + H+ (R05068, EC 1.1.1.86). Catalysed by ketol-acid reductoisomerase: Theos_1229.
(9) (R)-2,3-Dihydroxy-3-methylpentanoate => (S)-3-Methyl-2-oxopentanoic acid. (R)-2,3-Dihydroxy-3-methylpentanoate <=> (S)-3-Methyl-2-oxopentanoic acid + H2O (R05070, EC 4.2.1.9). Catalysed by dihydroxy-acid dehydratase: Theos_1255.
(10) (S)-3-Methyl-2-oxopentanoic acid => L-Isoleucine. L-Isoleucine + 2-Oxoglutarate <=> (S)-3-Methyl-2-oxopentanoic acid + L-Glutamate (R02199, EC 2.6.1.42). Catalysed by branched-chain amino acid aminotransferase: Theos_0241.

Reaction sequence 2:
(1) 3-Methyl-2-oxobutanoic acid + Acetyl-CoA => alpha-Isopropylmalate. alpha-Isopropylmalate + CoA <=> Acetyl-CoA + 3-Methyl-2-oxobutanoic acid + H2O (R01213, EC 2.3.3.13). Catalysed by 2-isopropylmalate synthase: Theos_1227, Theos_1228.
(2) alpha-Isopropylmalate <=> (2R,3S)-3-Isopropylmalate. alpha-Isopropylmalate <=> 2-Isopropylmaleate + H2O (R03968, EC 4.2.1.33). Catalysed by 3-isopropylmalate/(R)-2-methylmalate dehydratase large subunit: Theos_1249; 3-isopropylmalate/(R)-2-methylmalate dehydratase small subunit: Theos_1250. Then: (2R,3S)-3-Isopropylmalate <=> 2-Isopropylmaleate + H2O (R04001, EC 4.2.1.33). Catalysed by 3-isopropylmalate/(R)-2-methylmalate dehydratase large subunit: Theos_1249; 3-isopropylmalate/(R)-2-methylmalate dehydratase small subunit: Theos_1250.
(3) (2R,3S)-3-Isopropylmalate => 4-Methyl-2-oxopentanoate. (2R,3S)-3-Isopropylmalate + NAD+ <=> (2S)-2-Isopropyl-3-oxosuccinate + NADH + H+ (R04426, EC 1.1.1.85). Catalysed by 3-isopropylmalate dehydrogenase: Theos_1251. Then: 4-Methyl-2-oxopentanoate + CO2 <=> (2S)-2-Isopropyl-3-oxosuccinate (R01652). Non-enzymatic.

Reaction sequence 3 (genes listed for only part of it):
(1) Pyruvate => (R)-2-Methylmalate. Reaction R07399. No gene is listed for this step.
(2) (R)-2-Methylmalate => 2-Methylmaleate. (R)-2-Methylmalate <=> 2-Methylmaleate + H2O (R03896, EC 4.2.1.35). Catalysed by 3-isopropylmalate/(R)-2-methylmalate dehydratase large subunit: Theos_1249; 3-isopropylmalate/(R)-2-methylmalate dehydratase small subunit: Theos_1250.
(3) 2-Methylmaleate => D-erythro-3-Methylmalate. 2-Methylmaleate + H2O <=> D-erythro-3-Methylmalate (R03898, EC 4.2.1.35). Catalysed by 3-isopropylmalate/(R)-2-methylmalate dehydratase large subunit: Theos_1249; 3-isopropylmalate/(R)-2-methylmalate dehydratase small subunit: Theos_1250.
(4) D-erythro-3-Methylmalate => 2-Oxobutanoate. 2-Oxobutanoate + CO2 + NADH + H+ <=> D-erythro-3-Methylmalate + NAD+ (R00994, EC 1.1.1.85). Catalysed by 3-isopropylmalate dehydrogenase: Theos_1251.

Further reactions:
* L-Leucine <=> 4-Methyl-2-oxopentanoate. L-Leucine + 2-Oxoglutarate <=> 4-Methyl-2-oxopentanoate + L-Glutamate (R01090, EC 2.6.1.42). Catalysed by branched-chain amino acid aminotransferase: Theos_0241.

This pathway is Valine, leucine and isoleucine biosynthesis - Thermus oshimai.
KEGG pathway tos00290
Class: Metabolism > Amino acid metabolism

Modules complete in this genome:
* Valine/isoleucine biosynthesis, pyruvate => valine / 2-oxobutanoate => isoleucine (M00019)
* Leucine biosynthesis, 2-oxoisovalerate => 2-oxoisocaproate (M00432)
